Organism: Pontibacter chinhatensis. Proteins placed by automatic annotation (unreviewed entries).

Sub-pathway: L-leucine from 3-methyl-2-oxobutanoate
Step 2 of 4: 3-isopropylmalate dehydratase (EC 4.2.1.33). Genes: leuC (SAMN05421739_101629, A0A1I2N7B3), leuD (SAMN05421739_101628, A0A1I2N9Z1)
  (2R,3S)-3-isopropylmalate = (2S)-2-isopropylmalate [RHEA:32287]
Step 3 of 4: 3-isopropylmalate dehydrogenase (EC 1.1.1.85). Genes: leuB (SAMN05421739_101627, A0A1I2N6V1)
  (2R,3S)-3-isopropylmalate + NAD(+) = 4-methyl-2-oxopentanoate + CO2 + NADH [RHEA:32271]
Step 4 of 4: branched-chain-amino-acid transaminase (EC 2.6.1.42). Genes: SAMN05421739_10410 (A0A1I2V1Y2)
  L-isoleucine + 2-oxoglutarate = (S)-3-methyl-2-oxopentanoate + L-glutamate [RHEA:24801]
  L-valine + 2-oxoglutarate = 3-methyl-2-oxobutanoate + L-glutamate [RHEA:24813]
  L-leucine + 2-oxoglutarate = 4-methyl-2-oxopentanoate + L-glutamate [RHEA:18321]
Step 4 of 4: branched-chain-amino-acid transaminase (EC 2.6.1.42). Genes: ilvE (SAMN05421739_105298, A0A1I2X272)
  L-valine + 2-oxoglutarate = 3-methyl-2-oxobutanoate + L-glutamate [RHEA:24813]
  L-leucine + 2-oxoglutarate = 4-methyl-2-oxopentanoate + L-glutamate [RHEA:18321]
  L-isoleucine + 2-oxoglutarate = (S)-3-methyl-2-oxopentanoate + L-glutamate [RHEA:24801]

Pathway: L-leucine biosynthesis (amino-acid biosynthesis) in Pontibacter chinhatensis.
